Pathway: D-Amino acid metabolism - Latilactobacillus parasakei 5-91
KEGG pathway lpae00470
Organism: Latilactobacillus parasakei 5-91
Genes are placed on KEGG's reference pathway by orthology. The organism may not use every step.
Only part of this genome's gene assignments is listed here.
Class: Metabolism > Metabolism of other amino acids

Reactions:
* D-Alanine => O-D-Alanyl-poly(ribitol phosphate). ATP + D-Alanine + Poly(ribitol phosphate) <=> AMP + Diphosphate + O-D-Alanyl-poly(ribitol phosphate) (R02718, EC 6.1.1.13). Catalysed by D-alanine--poly(phosphoribitol) ligase subunit 1: dltA (ACPBEH_05565).
